oxygenic photosynthesis

Organism: Cajanus Cajan
Source: PigeonpeaCyc enzyme list, placed on PMN pathways by enzyme name (computationally predicted pathway/genome database)

Reaction steps:
[photosynthesis light reactions]
1. hν [cytosol] + 2 plastoquinone + 4 H+ [out] + 2 H2O [in] => 2 plastoquinol + 4 H+ [in] + dioxygen [in] (EC 1.10.3.9; PSII-RXN)
   enzyme: photosystem II, encoded by CAJAN_19685.1, CAJAN_47638.1, CAJAN_38988.1, CAJAN_37016.1, CAJAN_30413.1, CAJAN_18142.1, CAJAN_47889.1, CAJAN_18953.1, CAJAN_19081.1, CAJAN_29078.1, CAJAN_08873.1, CAJAN_10273.1, CAJAN_10275.1, CAJAN_05098.1, CAJAN_05099.1, CAJAN_06341.1, CAJAN_14576.1, CAJAN_28955.1, CAJAN_28956.1, CAJAN_28977.1, CAJAN_28978.1, CAJAN_38363.1, CAJAN_42774.1, CAJAN_38603.1, CAJAN_43598.1, CAJAN_39816.1, CAJAN_45975.1, CAJAN_47368.1, CAJAN_00549.1, CAJAN_16271.1, CAJAN_04043.1, CAJAN_40767.1, CAJAN_40768.1, CAJAN_36235.1, CAJAN_47550.1
2. a plastoquinol + 2 oxidized plastocyanin [in] + 2 H+ [out] => a plastoquinone + 4 H+ [in] + 2 reduced plastocyanin [in] (EC 7.1.1.6; PLASTOQUINOL--PLASTOCYANIN-REDUCTASE-RXN)
   enzyme: plastoquinol-plastocyanin reductase, encoded by CAJAN_20700.1, CAJAN_17712.1, CAJAN_13752.1, CAJAN_14578.1, CAJAN_28954.1, CAJAN_28962.1, CAJAN_29762.1
3. hν [cytosol] + a reduced plastocyanin [in] + an oxidized ferredoxin [iron-sulfur] cluster [out] => an oxidized plastocyanin [in] + a reduced ferredoxin [iron-sulfur] cluster [out] (EC 1.97.1.12; RXN-15479)
   enzyme: photosystem I, encoded by CAJAN_20665.1, CAJAN_20666.1, CAJAN_20667.1, CAJAN_25569.1, CAJAN_30409.1, CAJAN_30410.1, CAJAN_38063.1, CAJAN_18896.1, CAJAN_46851.1, CAJAN_46950.1, CAJAN_10968.1, CAJAN_39861.1, CAJAN_13889.1, CAJAN_15273.1, CAJAN_28973.1, CAJAN_28974.1, CAJAN_38359.1, CAJAN_38360.1, CAJAN_42770.1, CAJAN_42771.1, CAJAN_44562.1, CAJAN_23493.1, CAJAN_01638.1, CAJAN_03261.1, CAJAN_03541.1, CAJAN_03542.1, CAJAN_03908.1, CAJAN_40790.1, CAJAN_21697.1
4. NADP+ [out] + H+ [out] + 2 reduced ferredoxin [iron-sulfur] cluster [out] <=> 2 oxidized ferredoxin [iron-sulfur] cluster [out] + NADPH [out] (EC 1.18.1.2; 1.18.1.2-RXN)
   enzyme: ferredoxin-NADP+ reductase, encoded by CAJAN_12510.1, CAJAN_12723.1, CAJAN_16547.1
[Calvin-Benson-Bassham cycle]
5. glycerone phosphate + D-glyceraldehyde 3-phosphate <=> β-D-fructofuranose 1,6-bisphosphate (EC 4.1.2.13; F16ALDOLASE-RXN)
   enzyme: fructose-bisphosphate aldolase, encoded by CAJAN_18995.1, CAJAN_40312.1, CAJAN_47037.1, CAJAN_09875.1, CAJAN_05977.1, CAJAN_06281.1, CAJAN_07600.1, CAJAN_22627.1, CAJAN_21268.1
   follows step 13
6. β-D-fructofuranose 1,6-bisphosphate + H2O => β-D-fructofuranose 6-phosphate + phosphate (EC 3.1.3.11; F16BDEPHOS-RXN; location: periplasm (sensu Gram-negative Bacteria), cytosol)
   enzyme: fructose-1,6-bisphosphatase, encoded by CAJAN_33946.1, CAJAN_29926.1, CAJAN_27254.1, CAJAN_22943.1, CAJAN_17174.1
7. β-D-fructofuranose 6-phosphate + D-glyceraldehyde 3-phosphate <=> D-erythrose 4-phosphate + D-xylulose 5-phosphate (EC 2.2.1.1; 2TRANSKETO-RXN)
   enzyme: transketolase, encoded by CAJAN_20545.1, CAJAN_29184.1
8. D-xylulose 5-phosphate <=> D-ribulose 5-phosphate (EC 5.1.3.1; RIBULP3EPIM-RXN)
   enzyme: ribulose-phosphate 3-epimerase, encoded by CAJAN_36740.1, CAJAN_36743.1, CAJAN_36752.1, CAJAN_36753.1, CAJAN_17422.1, CAJAN_01728.1
   follows step 16
9. D-ribulose 5-phosphate + ATP => H+ + D-ribulose-1,5-bisphosphate + ADP (EC 2.7.1.19; PHOSPHORIBULOKINASE-RXN)
   enzyme: phosphoribulokinase, encoded by CAJAN_00592.1
   follows step 17
10. D-ribulose-1,5-bisphosphate + CO2 + H2O => 2 3-phospho-D-glycerate + 2 H+ (EC 4.1.1.39; RIBULOSE-BISPHOSPHATE-CARBOXYLASE-RXN)
   enzyme: ribulose bisphosphate carboxylase, encoded by CAJAN_46206.1, CAJAN_30408.1, CAJAN_14474.1, CAJAN_48132.1, CAJAN_28966.1, CAJAN_22224.1, CAJAN_02100.1, CAJAN_03659.1
11. 3-phospho-D-glycerate + ATP <=> 3-phospho-D-glyceroyl phosphate + ADP (EC 2.7.2.3; PHOSGLYPHOS-RXN)
   enzyme: phosphoglycerate kinase, encoded by CAJAN_43951.1, CAJAN_43952.1
12. 3-phospho-D-glyceroyl phosphate + NADPH + H+ => D-glyceraldehyde 3-phosphate + phosphate + NADP+ (EC 1.2.1.13; 1.2.1.13-RXN)
   enzyme: glyceraldehyde-3-phosphate dehydrogenase, encoded by CAJAN_42220.1, CAJAN_23582.1, CAJAN_42634.1, CAJAN_18936.1, CAJAN_08477.1, CAJAN_08478.1, CAJAN_08487.1, CAJAN_08488.1, CAJAN_02741.1
13. D-glyceraldehyde 3-phosphate <=> glycerone phosphate (EC 5.3.1.1; TRIOSEPISOMERIZATION-RXN)
   enzyme: triose-phosphate isomerase, encoded by CAJAN_09969.1, CAJAN_13534.1
14. D-sedoheptulose 1,7-bisphosphate <=> glycerone phosphate + D-erythrose 4-phosphate (EC 4.1.2.13; SEDOBISALDOL-RXN)
   no enzyme is linked to this step in the database
15. H2O + D-sedoheptulose 1,7-bisphosphate => D-sedoheptulose 7-phosphate + phosphate (EC 3.1.3.37; SEDOHEPTULOSE-BISPHOSPHATASE-RXN)
   enzyme: sedoheptulose bisphosphatase, encoded by CAJAN_19533.1, CAJAN_40584.1, CAJAN_40589.1, CAJAN_14812.1
16. D-sedoheptulose 7-phosphate + D-glyceraldehyde 3-phosphate <=> D-ribose 5-phosphate + D-xylulose 5-phosphate (EC 2.2.1.1; 1TRANSKETO-RXN)
   enzyme: transketolase, encoded by CAJAN_20545.1, CAJAN_29184.1
17. D-ribose 5-phosphate <=> D-ribulose 5-phosphate (EC 5.3.1.6; RIB5PISOM-RXN)
   enzyme: ribose-5-phosphate isomerase, encoded by CAJAN_10777.1, CAJAN_10785.1, CAJAN_07862.1, CAJAN_16603.1

Genes (126): CAJAN_19685.1, CAJAN_47638.1, CAJAN_38988.1, CAJAN_37016.1, CAJAN_30413.1, CAJAN_18142.1, CAJAN_47889.1, CAJAN_18953.1, CAJAN_19081.1, CAJAN_29078.1, CAJAN_08873.1, CAJAN_10273.1, CAJAN_10275.1, CAJAN_05098.1, CAJAN_05099.1, CAJAN_06341.1, CAJAN_14576.1, CAJAN_28955.1, CAJAN_28956.1, CAJAN_28977.1, CAJAN_28978.1, CAJAN_38363.1, CAJAN_42774.1, CAJAN_38603.1, CAJAN_43598.1, CAJAN_39816.1, CAJAN_45975.1, CAJAN_47368.1, CAJAN_00549.1, CAJAN_16271.1, CAJAN_04043.1, CAJAN_40767.1, CAJAN_40768.1, CAJAN_36235.1, CAJAN_47550.1, CAJAN_20700.1, CAJAN_17712.1, CAJAN_13752.1, CAJAN_14578.1, CAJAN_28954.1, CAJAN_28962.1, CAJAN_29762.1, CAJAN_20665.1, CAJAN_20666.1, CAJAN_20667.1, CAJAN_25569.1, CAJAN_30409.1, CAJAN_30410.1, CAJAN_38063.1, CAJAN_18896.1, CAJAN_46851.1, CAJAN_46950.1, CAJAN_10968.1, CAJAN_39861.1, CAJAN_13889.1, CAJAN_15273.1, CAJAN_28973.1, CAJAN_28974.1, CAJAN_38359.1, CAJAN_38360.1, CAJAN_42770.1, CAJAN_42771.1, CAJAN_44562.1, CAJAN_23493.1, CAJAN_01638.1, CAJAN_03261.1, CAJAN_03541.1, CAJAN_03542.1, CAJAN_03908.1, CAJAN_40790.1, CAJAN_21697.1, CAJAN_12510.1, CAJAN_12723.1, CAJAN_16547.1, CAJAN_18995.1, CAJAN_40312.1, CAJAN_47037.1, CAJAN_09875.1, CAJAN_05977.1, CAJAN_06281.1, CAJAN_07600.1, CAJAN_22627.1, CAJAN_21268.1, CAJAN_33946.1, CAJAN_29926.1, CAJAN_27254.1, CAJAN_22943.1, CAJAN_17174.1, CAJAN_20545.1, CAJAN_29184.1, CAJAN_36740.1, CAJAN_36743.1, CAJAN_36752.1, CAJAN_36753.1, CAJAN_17422.1, CAJAN_01728.1, CAJAN_00592.1, CAJAN_46206.1, CAJAN_30408.1, CAJAN_14474.1, CAJAN_48132.1, CAJAN_28966.1, CAJAN_22224.1, CAJAN_02100.1, CAJAN_03659.1, CAJAN_43951.1, CAJAN_43952.1, CAJAN_42220.1, CAJAN_23582.1, CAJAN_42634.1, CAJAN_18936.1, CAJAN_08477.1, CAJAN_08478.1, CAJAN_08487.1, CAJAN_08488.1, CAJAN_02741.1, CAJAN_09969.1, CAJAN_13534.1, CAJAN_19533.1, CAJAN_40584.1, CAJAN_40589.1, CAJAN_14812.1, CAJAN_10777.1, CAJAN_10785.1, CAJAN_07862.1, CAJAN_16603.1

Identifier: PHOTOALL-PWY
Synonyms: C3 photosynthesis
Pathway class: Photosynthesis
Sub-pathways: Calvin-Benson-Bassham cycle; photosynthesis light reactions
Linked pathways: CO2 -> CO2 input
Expected taxonomic range: Glaucocystophyceae; Haptophyceae; Rhizaria; stramenopiles; Cryptophyta; Euglenozoa; Rhodophyta; Cyanobacteriota; Viridiplantae

Summary (from the reference record of this pathway):
Photosynthesis is a process in which energy from sunlight is harvested and used to fix CO2 into carbohydrates. Photosynthesis occurrs in bacteria, algae, phytoplankton and higher plants. During photosynthesis the solar energy is trapped by light-harvesting complexes, and used to split a donor molecule, generating high potential electrons that are channeled to NADP+, forming NADPH, which can be used to reduce CO2.

In oxygenic photosynthesis the donor molecule is water, resulting in the release of molecular dioxygen. Some bacteria perform anoxygenic photosynthesis, in which different donor molecules are used for production of high potential electrons. An example are phototrophic sufur bacteria, which use sulfide, releasing molecular sulfur as a by-product.

Photosynthesis is divided into two general subprocesses: the "light reactions" and the "dark reactions". The light reactions comprise the trapping of sunlight, the production of NADPH and ATP, and the release of molecular dioxygen (see photosynthesis light reactions).

The dark reactions, better known as the Calvin-Benson-Bassham cycle, comprise of the use of NADPH and ATP to fix CO2 and produce carbohydrates.
